Dekkera_bruxellensis (Yeast-Species-GEMs, originalModels): Glyoxylate and dicarboxylate metabolism
Organism: Brettanomyces bruxellensis
23 reactions and 22 genes.

1. acetyl-CoA C-acetyltransferase (r_0103), EC 2.3.1.9
   2 acetyl-CoA <=> acetoacetyl-CoA + CoA  (cytoplasm)
   Genes: ERG10 [A0A3F2Y8B3_DEKBR]

2. citrate to cis-aconitate(3-), cytoplasmic (r_0303), EC 4.2.1.3
   citrate <=> cis-aconitate + H2O  (cytoplasm)
   Genes: ACO1 [YLR304C]

3. cis-aconitate(3-) to isocitrate (r_2305), EC 4.2.1.3
   cis-aconitate + H2O <=> isocitrate  (cytoplasm)
   Genes: ACO1 [YLR304C]

4. isocitrate lyase (r_0662), EC 4.1.3.1, 4.1.3.30
   isocitrate => glyoxylate + succinate  (cytoplasm)
   Genes: ICL1 [A0A3F2Y876_DEKBR]

5. alanine glyoxylate aminotransferase (r_0156), EC 2.6.1.44
   glyoxylate + L-alanine => L-glycine + pyruvate  (cytoplasm)
   Genes: AGX1 [A0A3F2Y1U9_DEKBR]

6. glycine hydroxymethyltransferase (r_0502), EC 2.1.2.1
   L-serine + THF <=> 5,10-methylenetetrahydrofolate + H2O + L-glycine  (cytoplasm)
   Genes: SHM2 [YLR058C]

7. malate synthase (r_0716), EC 2.3.3.9
   acetyl-CoA + glyoxylate + H2O => (S)-malate + CoA + H+  (cytoplasm)
   Genes: DAL7 [YIR031C] or MLS1 [A0A3F2Y4H1_DEKBR]

8. glutamine synthetase (r_0476), EC 6.3.1.2
   ammonium + ATP + L-glutamate => ADP + H+ + L-glutamine + phosphate  (cytoplasm)
   Genes: GLN1 [A0A3F2Y5F6_DEKBR]

9. glycine hydroxymethyltransferase (r_0503), EC 2.1.2.1
   L-serine + THF <=> 5,10-methylenetetrahydrofolate + H2O + L-glycine  (mitochondrion)
   Genes: SHM1 [Dekkera_bruxellensis@Seq_3088]

10. malate dehydrogenase (r_0713), EC 1.1.1.37
   (S)-malate + NAD <=> H+ + NADH + oxaloacetate  (mitochondrion)
   Genes: MDH1 [A0A3F2Y972_DEKBR]

11. citrate synthase (r_0300), EC 2.3.3.1
   acetyl-CoA + H2O + oxaloacetate => citrate + CoA + H+  (mitochondrion)
   Genes: CIT1 [A0A3F2Y8C1_DEKBR]

12. citrate to cis-aconitate(3-) (r_0302), EC 4.2.1.3
   citrate <=> cis-aconitate + H2O  (mitochondrion)
   Genes: ACO1 [YLR304C]

13. cis-aconitate(3-) to isocitrate (r_0280), EC 4.2.1.3
   cis-aconitate + H2O <=> isocitrate  (mitochondrion)
   Genes: ACO1 [YLR304C]

14. malate synthase (r_0717), EC 2.3.3.9
   acetyl-CoA + glyoxylate + H2O => (S)-malate + CoA + H+  (peroxisome)
   Genes: MLS1 [A0A3F2Y4H1_DEKBR]

15. malate dehydrogenase, peroxisomal (r_0715), EC 1.1.1.37
   (S)-malate + NAD <=> H+ + NADH + oxaloacetate  (peroxisome)
   Genes: MDH3 [A0A3F2XXK8_DEKBR]

16. citrate synthase, peroxisomal (r_0301), EC 2.3.3.16
   acetyl-CoA + H2O + oxaloacetate => citrate + CoA + H+  (peroxisome)
   Genes: CIT2 [YCR005C]

17. N-formyl-L-kynurenine amidohydrolase (r_0762), EC 3.5.1.9
   H2O + N-formyl-L-kynurenine => formate + H+ + L-kynurenine  (cytoplasm)
   Genes: BNA7 [A0A3F2Y3S8_DEKBR]

18. formate dehydrogenase (r_0445), EC 1.2.1.2
   formate + NAD => CO2 + NADH  (cytoplasm)
   Genes: FDH1 [Dekkera_bruxellensis@Seq_1492]

19. pyruvate dehydrogenase (r_0961), EC 1.2.4.1, 1.8.1.4, 2.3.1.12
   CoA + NAD + pyruvate => acetyl-CoA + CO2 + NADH  (mitochondrion)
   Genes: PDB1 [A0A3F2Y5M0_DEKBR] and PDA1 [A0A3F2YAC7_DEKBR] and LPD1 [A0A3F2Y993_DEKBR] and PDX1 [A0A3F2XY33_DEKBR] and LAT1 [A0A3F2Y1T9_DEKBR]

20. acetyl-CoA C-acetyltransferase (r_0104), EC 2.3.1.9
   2 acetyl-CoA <=> acetoacetyl-CoA + CoA  (mitochondrion)
   Genes: ERG10 [A0A3F2Y8B3_DEKBR]

21. glycine-cleavage complex (lipoamide) (r_0505), EC 1.2.4.2, 1.4.4.2, 1.8.1.4, 2.1.2.10, 2.3.1.61
   dihydrolipoamide + NAD => H+ + lipoamide + NADH  (mitochondrion)
   Genes: KGD2 [A0A3F2XZK2_DEKBR] and LPD1 [A0A3F2Y993_DEKBR] and KGD1 [A0A3F2Y5R0_DEKBR]

22. oxoglutarate dehydrogenase (lipoamide) (r_0832), EC 1.2.4.2, 1.8.1.4, 2.3.1.61
   2-oxoglutarate + H+ + lipoamide => CO2 + S(8)-succinyldihydrolipoamide  (mitochondrion)
   Genes: KGD2 [A0A3F2XZK2_DEKBR] and LPD1 [A0A3F2Y993_DEKBR] and KGD1 [A0A3F2Y5R0_DEKBR]

23. oxoglutarate dehydrogenase (dihydrolipoamide S-succinyltransferase) (r_0831), EC 1.2.4.2, 1.8.1.4, 2.3.1.61
   CoA + S(8)-succinyldihydrolipoamide => dihydrolipoamide + succinyl-CoA  (mitochondrion)
   Genes: KGD2 [A0A3F2XZK2_DEKBR] and LPD1 [A0A3F2Y993_DEKBR] and KGD1 [A0A3F2Y5R0_DEKBR]

Genes: ERG10, AGX1, ACO1, CIT1, CIT2, FDH1, GLN1, SHM2, SHM1, KGD2, LPD1, KGD1, ICL1, MDH1, MDH3, DAL7, MLS1, BNA7, PDB1, PDA1, PDX1, LAT1